1,6-anhydro-N-acetylmuramate degradation in Deinococcus yavapaiensis KR-236

Class: Amino-sugar metabolism. Proteins placed by automatic annotation (unreviewed entries).

Member: anhydro-N-acetylmuramic acid kinase (EC 2.7.1.170). Genes: anmK (DES52_106122, A0A318SBN8)
  1,6-anhydro-N-acetyl-beta-muramate + ATP + H2O = N-acetyl-D-muramate 6-phosphate + ADP + H(+) [RHEA:24952]
